A KEGG organism pathway
Organism: Borreliella mayonii (Prokaryotes > Bacteria > Spirochaetota > Borreliella)
Derived from the reference map by orthology, which does not show that the pathway is active here.

[Reactions]
- 3-Phospho-D-glycerate => 3-Phospho-D-glyceroyl phosphate. ATP + 3-Phospho-D-glycerate <=> ADP + 3-Phospho-D-glyceroyl phosphate (R01512, EC 2.7.2.3). Catalysed by phosphoglycerate kinase: pgk (A7X70_00280).
- 3-Phospho-D-glyceroyl phosphate => D-Glyceraldehyde 3-phosphate. D-Glyceraldehyde 3-phosphate + Orthophosphate + NAD+ <=> 3-Phospho-D-glyceroyl phosphate + NADH + H+ (R01061, EC 1.2.1.12). Catalysed by glyceraldehyde 3-phosphate dehydrogenase (phosphorylating): A7X70_00285.
- D-Glyceraldehyde 3-phosphate <=> Glycerone phosphate (R01015, EC 5.3.1.1). Catalysed by triosephosphate isomerase (TIM): A7X70_00275.
- D-Glyceraldehyde 3-phosphate + Glycerone phosphate => D-Fructose 1,6-bisphosphate. D-Fructose 1,6-bisphosphate <=> Glycerone phosphate + D-Glyceraldehyde 3-phosphate (R01068, EC 4.1.2.13). Catalysed by fructose-bisphosphate aldolase, class II: A7X70_02210.
- D-Erythrose 4-phosphate + Glycerone phosphate => Sedoheptulose 1,7-bisphosphate. Sedoheptulose 1,7-bisphosphate <=> Glycerone phosphate + D-Erythrose 4-phosphate (R01829, EC 4.1.2.13). Catalysed by fructose-bisphosphate aldolase, class II: A7X70_02210.
- D-Ribose 5-phosphate <=> D-Ribulose 5-phosphate (R01056, EC 5.3.1.6). Catalysed by ribose 5-phosphate isomerase A: A7X70_03310.

Name of this pathway: Carbon fixation in photosynthetic organisms - Borreliella mayonii
KEGG pathway bmay00710
Class: Metabolism > Energy metabolism
